Organism: Musa acuminata
Source: MapMan bin assignment (PLAZA 5.0)

Genes assigned to this bin (1):
- Ma03_g16770

MapMan bin: Protein homeostasis > ubiquitin-proteasome system > N-degron pathways > Arg/N-degron pathway > N-terminal modification > Nt-asparagine amidase (NTAN)
Identifier: 19.2.1.2.1.4
Parent bin: Protein homeostasis > ubiquitin-proteasome system > N-degron pathways > Arg/N-degron pathway > N-terminal modification
